# Biosynthesis of vancomycin group antibiotics - Serratia rhizosphaerae
KEGG pathway srhz01055
Organism: Serratia rhizosphaerae (Prokaryotes > Bacteria > Enterobacteria > Serratia)
Genes are placed on KEGG's reference pathway by orthology. The organism may not use every step.
Class: Metabolism > Metabolism of terpenoids and polyketides

[Reactions]
- dTDP-glucose => dTDP-4-oxo-6-deoxy-D-glucose. dTDP-glucose <=> dTDP-4-oxo-6-deoxy-D-glucose + H2O (R06513, EC 4.2.1.46). Catalysed by dTDP-glucose 4,6-dehydratase: rffG (FO014_02555).
- Malonyl-CoA => 3,5-Dihydroxyphenylacetyl-CoA. 4 Malonyl-CoA <=> 3,5-Dihydroxyphenylacetyl-CoA + 3 CoA + 4 CO2 + H2O (R06625, EC 2.3.1.246). Catalysed by isomerase DpgB: FO014_21615; dehydration protein DpgD: FO014_21625.
- 3,5-Dihydroxyphenylacetyl-CoA => 3,5-Dihydroxyphenylglyoxylate. 3,5-Dihydroxyphenylacetyl-CoA + Oxygen <=> 3,5-Dihydroxyphenylglyoxylate + CoA (R06624, EC 1.13.11.80). Catalysed by (3,5-dihydroxyphenyl)acetyl-CoA 1,2-dioxygenase: FO014_21620.
- 3,5-Dihydroxyphenylglyoxylate => 3,5-Dihydroxy-phenylglycine. 3,5-Dihydroxy-phenylglycine + 2-Oxoglutarate <=> 3,5-Dihydroxyphenylglyoxylate + L-Glutamate (R06634, EC 2.6.1.103). Catalysed by (S)-3,5-dihydroxyphenylglycine transaminase: FO014_21605.
- L-Tyrosine + 4-Hydroxyphenylglyoxylate => 3-(4-Hydroxyphenyl)pyruvate + L-4-Hydroxyphenylglycine. 4-Hydroxyphenylglyoxylate + L-Tyrosine <=> L-4-Hydroxyphenylglycine + 3-(4-Hydroxyphenyl)pyruvate (R06626, EC 2.6.1.103). Catalysed by (S)-3,5-dihydroxyphenylglycine transaminase: FO014_21605.
